L-threonine degradation via oxydo-reductase pathway in Limimaricola pyoseonensis

Class: Amino-acid degradation. Proteins placed by automatic annotation (unreviewed entries).

Sub-pathway: glycine from L-threonine
Step 2 of 2: glycine C-acetyltransferase (EC 2.3.1.29). Genes: kbl (SAMN04488567_3645, A0A1G7J593)
  glycine + acetyl-CoA = (2S)-2-amino-3-oxobutanoate + CoA [RHEA:20736]
